D-Glutamine and D-glutamate metabolism in unclassified Roseburia (metagenomic species pangenome msp_1120)
Subsystem of Gut microbiome atlas model msp_1120, a genome-scale metabolic model of unclassified Roseburia (metagenomic species pangenome msp_1120). It holds 3 reactions.
The model file names no subsystems; reactions are grouped by the subsystem or pathway that their identifiers have in BiGG, VMH, KEGG or MetaCyc, so a group may be only a fragment of its pathway.

1. L-Glutamate racemase, EC 5.1.1.3
   L-Glutamate ⇌ D-Glutamate  (cytosol)

2. UDP-N-acetylmuramoyl-L-alanine:D-glutamate ligase(ADP-forming), EC 6.3.2.9
   ATP + D-Glutamate + UDP-N-acetylmuramoyl-L-alanine → ADP + Phosphate + H+ + UDP-N-acetylmuramoyl-L-alanyl-D-glutamate  (cytosol)

3. UDP-N-acetylmuramate:L-alanine ligase (ADP-forming), EC 6.3.2.8
   ATP + L-Alanine + UDP-MurNAc → ADP + Phosphate + H+ + UDP-N-acetylmuramoyl-L-alanine  (cytosol)